# Cellular respiration > oxidative phosphorylation > NADH dehydrogenase complex > non-core modules > alpha subcomplex > component NDUFA13

Organism: Salvia bowleyana
Source: MapMan bin assignment (PLAZA 5.0)

Genes assigned to this bin (1):
- SalBow2G1310

Identifier: 2.4.1.4.1.10
Parent bin: Cellular respiration > oxidative phosphorylation > NADH dehydrogenase complex > non-core modules > alpha subcomplex
